Organism: Trifolium pratense
Source: PlantRegMap
Method: promoter motif matches that lie in conserved elements or pass the FunTFBS conservation filter

Targets with a functional binding site (FunTFBS) (141):
Tp57577_TGAC_v2_gene10370, Tp57577_TGAC_v2_gene10397, Tp57577_TGAC_v2_gene10452, Tp57577_TGAC_v2_gene10525, Tp57577_TGAC_v2_gene10584, Tp57577_TGAC_v2_gene1108, Tp57577_TGAC_v2_gene11248, Tp57577_TGAC_v2_gene11249, Tp57577_TGAC_v2_gene1136, Tp57577_TGAC_v2_gene11737, Tp57577_TGAC_v2_gene12148, Tp57577_TGAC_v2_gene12649, Tp57577_TGAC_v2_gene12821, Tp57577_TGAC_v2_gene13057, Tp57577_TGAC_v2_gene13089, Tp57577_TGAC_v2_gene13725, Tp57577_TGAC_v2_gene14583, Tp57577_TGAC_v2_gene14588, Tp57577_TGAC_v2_gene15307, Tp57577_TGAC_v2_gene15345, Tp57577_TGAC_v2_gene15664, Tp57577_TGAC_v2_gene15785, Tp57577_TGAC_v2_gene16022, Tp57577_TGAC_v2_gene16036, Tp57577_TGAC_v2_gene16038,
Tp57577_TGAC_v2_gene16164, Tp57577_TGAC_v2_gene16473, Tp57577_TGAC_v2_gene16800, Tp57577_TGAC_v2_gene17247, Tp57577_TGAC_v2_gene17326, Tp57577_TGAC_v2_gene1778, Tp57577_TGAC_v2_gene18125, Tp57577_TGAC_v2_gene18161, Tp57577_TGAC_v2_gene18243, Tp57577_TGAC_v2_gene19209, Tp57577_TGAC_v2_gene19223, Tp57577_TGAC_v2_gene1928, Tp57577_TGAC_v2_gene20075, Tp57577_TGAC_v2_gene2026, Tp57577_TGAC_v2_gene20725, Tp57577_TGAC_v2_gene21110, Tp57577_TGAC_v2_gene21157, Tp57577_TGAC_v2_gene21165, Tp57577_TGAC_v2_gene21182, Tp57577_TGAC_v2_gene21194, Tp57577_TGAC_v2_gene21434, Tp57577_TGAC_v2_gene21614, Tp57577_TGAC_v2_gene22331, Tp57577_TGAC_v2_gene2242, Tp57577_TGAC_v2_gene22471,
Tp57577_TGAC_v2_gene22949, Tp57577_TGAC_v2_gene23256, Tp57577_TGAC_v2_gene2330, Tp57577_TGAC_v2_gene23351, Tp57577_TGAC_v2_gene23545, Tp57577_TGAC_v2_gene23765, Tp57577_TGAC_v2_gene23810, Tp57577_TGAC_v2_gene23917, Tp57577_TGAC_v2_gene24053, Tp57577_TGAC_v2_gene24521, Tp57577_TGAC_v2_gene24540, Tp57577_TGAC_v2_gene24615, Tp57577_TGAC_v2_gene24890, Tp57577_TGAC_v2_gene25070, Tp57577_TGAC_v2_gene25170, Tp57577_TGAC_v2_gene25760, Tp57577_TGAC_v2_gene25926, Tp57577_TGAC_v2_gene26078, Tp57577_TGAC_v2_gene26162, Tp57577_TGAC_v2_gene26328, Tp57577_TGAC_v2_gene26455, Tp57577_TGAC_v2_gene27829, Tp57577_TGAC_v2_gene27833, Tp57577_TGAC_v2_gene2799, Tp57577_TGAC_v2_gene28125,
Tp57577_TGAC_v2_gene28197, Tp57577_TGAC_v2_gene28452, Tp57577_TGAC_v2_gene2848, Tp57577_TGAC_v2_gene28667, Tp57577_TGAC_v2_gene28841, Tp57577_TGAC_v2_gene28995, Tp57577_TGAC_v2_gene2925, Tp57577_TGAC_v2_gene29656, Tp57577_TGAC_v2_gene3012, Tp57577_TGAC_v2_gene30250, Tp57577_TGAC_v2_gene30517, Tp57577_TGAC_v2_gene30675, Tp57577_TGAC_v2_gene31021, Tp57577_TGAC_v2_gene3113, Tp57577_TGAC_v2_gene31168, Tp57577_TGAC_v2_gene31321, Tp57577_TGAC_v2_gene31540, Tp57577_TGAC_v2_gene31571, Tp57577_TGAC_v2_gene32898, Tp57577_TGAC_v2_gene32912, Tp57577_TGAC_v2_gene33188, Tp57577_TGAC_v2_gene33663, Tp57577_TGAC_v2_gene33715, Tp57577_TGAC_v2_gene33854, Tp57577_TGAC_v2_gene34181,
Tp57577_TGAC_v2_gene34450, Tp57577_TGAC_v2_gene34652, Tp57577_TGAC_v2_gene35648, Tp57577_TGAC_v2_gene36047, Tp57577_TGAC_v2_gene36675, Tp57577_TGAC_v2_gene36696, Tp57577_TGAC_v2_gene3689, Tp57577_TGAC_v2_gene36963, Tp57577_TGAC_v2_gene37009, Tp57577_TGAC_v2_gene37174, Tp57577_TGAC_v2_gene37883, Tp57577_TGAC_v2_gene38554, Tp57577_TGAC_v2_gene38649, Tp57577_TGAC_v2_gene38687, Tp57577_TGAC_v2_gene38723, Tp57577_TGAC_v2_gene40120, Tp57577_TGAC_v2_gene40170, Tp57577_TGAC_v2_gene40681, Tp57577_TGAC_v2_gene4786, Tp57577_TGAC_v2_gene5349, Tp57577_TGAC_v2_gene5652, Tp57577_TGAC_v2_gene5701, Tp57577_TGAC_v2_gene5925, Tp57577_TGAC_v2_gene5983, Tp57577_TGAC_v2_gene5997,
Tp57577_TGAC_v2_gene6121, Tp57577_TGAC_v2_gene6368, Tp57577_TGAC_v2_gene6422, Tp57577_TGAC_v2_gene6490, Tp57577_TGAC_v2_gene6733, Tp57577_TGAC_v2_gene7763, Tp57577_TGAC_v2_gene7983, Tp57577_TGAC_v2_gene8656, Tp57577_TGAC_v2_gene8900, Tp57577_TGAC_v2_gene9075, Tp57577_TGAC_v2_gene9096, Tp57577_TGAC_v2_gene9588, Tp57577_TGAC_v2_gene9842, Tp57577_TGAC_v2_gene9868, Tp57577_TGAC_v2_gene9886, Tp57577_TGAC_v2_gene9912

Targets with a motif in a conserved element (407):
Tp57577_TGAC_v2_gene10092, Tp57577_TGAC_v2_gene10094, Tp57577_TGAC_v2_gene10203, Tp57577_TGAC_v2_gene1024, Tp57577_TGAC_v2_gene10389, Tp57577_TGAC_v2_gene10503, Tp57577_TGAC_v2_gene10571, Tp57577_TGAC_v2_gene10587, Tp57577_TGAC_v2_gene10633, Tp57577_TGAC_v2_gene10703, Tp57577_TGAC_v2_gene10706, Tp57577_TGAC_v2_gene10747, Tp57577_TGAC_v2_gene11348, Tp57577_TGAC_v2_gene11492, Tp57577_TGAC_v2_gene11573, Tp57577_TGAC_v2_gene11582, Tp57577_TGAC_v2_gene11585, Tp57577_TGAC_v2_gene11598, Tp57577_TGAC_v2_gene11663, Tp57577_TGAC_v2_gene11728, Tp57577_TGAC_v2_gene11824, Tp57577_TGAC_v2_gene11972, Tp57577_TGAC_v2_gene12072, Tp57577_TGAC_v2_gene12110, Tp57577_TGAC_v2_gene12262,
Tp57577_TGAC_v2_gene12437, Tp57577_TGAC_v2_gene12542, Tp57577_TGAC_v2_gene12713, Tp57577_TGAC_v2_gene12755, Tp57577_TGAC_v2_gene12771, Tp57577_TGAC_v2_gene12786, Tp57577_TGAC_v2_gene12810, Tp57577_TGAC_v2_gene12894, Tp57577_TGAC_v2_gene12905, Tp57577_TGAC_v2_gene12920, Tp57577_TGAC_v2_gene12921, Tp57577_TGAC_v2_gene12969, Tp57577_TGAC_v2_gene13164, Tp57577_TGAC_v2_gene1318, Tp57577_TGAC_v2_gene13579, Tp57577_TGAC_v2_gene13701, Tp57577_TGAC_v2_gene13730, Tp57577_TGAC_v2_gene13863, Tp57577_TGAC_v2_gene13895, Tp57577_TGAC_v2_gene13999, Tp57577_TGAC_v2_gene14051, Tp57577_TGAC_v2_gene14111, Tp57577_TGAC_v2_gene14188, Tp57577_TGAC_v2_gene14192, Tp57577_TGAC_v2_gene14214,
Tp57577_TGAC_v2_gene14269, Tp57577_TGAC_v2_gene1438, Tp57577_TGAC_v2_gene14484, Tp57577_TGAC_v2_gene14610, Tp57577_TGAC_v2_gene14677, Tp57577_TGAC_v2_gene14727, Tp57577_TGAC_v2_gene14733, Tp57577_TGAC_v2_gene14749, Tp57577_TGAC_v2_gene14875, Tp57577_TGAC_v2_gene14968, Tp57577_TGAC_v2_gene15145, Tp57577_TGAC_v2_gene15274, Tp57577_TGAC_v2_gene15282, Tp57577_TGAC_v2_gene1530, Tp57577_TGAC_v2_gene15438, Tp57577_TGAC_v2_gene15484, Tp57577_TGAC_v2_gene15544, Tp57577_TGAC_v2_gene1575, Tp57577_TGAC_v2_gene15757, Tp57577_TGAC_v2_gene15782, Tp57577_TGAC_v2_gene15817, Tp57577_TGAC_v2_gene15955, Tp57577_TGAC_v2_gene15975, Tp57577_TGAC_v2_gene16202, Tp57577_TGAC_v2_gene16206,
Tp57577_TGAC_v2_gene16259, Tp57577_TGAC_v2_gene16286, Tp57577_TGAC_v2_gene16518, Tp57577_TGAC_v2_gene16565, Tp57577_TGAC_v2_gene16630, Tp57577_TGAC_v2_gene16646, Tp57577_TGAC_v2_gene1687, Tp57577_TGAC_v2_gene17054, Tp57577_TGAC_v2_gene17228, Tp57577_TGAC_v2_gene17300, Tp57577_TGAC_v2_gene17370, Tp57577_TGAC_v2_gene17415, Tp57577_TGAC_v2_gene17458, Tp57577_TGAC_v2_gene17670, Tp57577_TGAC_v2_gene17689, Tp57577_TGAC_v2_gene17870, Tp57577_TGAC_v2_gene1810, Tp57577_TGAC_v2_gene18119, Tp57577_TGAC_v2_gene18237, Tp57577_TGAC_v2_gene18551, Tp57577_TGAC_v2_gene18560, Tp57577_TGAC_v2_gene18615, Tp57577_TGAC_v2_gene18667, Tp57577_TGAC_v2_gene1906, Tp57577_TGAC_v2_gene1922,
Tp57577_TGAC_v2_gene1924, Tp57577_TGAC_v2_gene19288, Tp57577_TGAC_v2_gene1941, Tp57577_TGAC_v2_gene19587, Tp57577_TGAC_v2_gene19598, Tp57577_TGAC_v2_gene19984, Tp57577_TGAC_v2_gene20040, Tp57577_TGAC_v2_gene20051, Tp57577_TGAC_v2_gene20067, Tp57577_TGAC_v2_gene20082, Tp57577_TGAC_v2_gene20086, Tp57577_TGAC_v2_gene20123, Tp57577_TGAC_v2_gene20126, Tp57577_TGAC_v2_gene2020, Tp57577_TGAC_v2_gene20221, Tp57577_TGAC_v2_gene2033, Tp57577_TGAC_v2_gene20997, Tp57577_TGAC_v2_gene21002, Tp57577_TGAC_v2_gene21136, Tp57577_TGAC_v2_gene21142, Tp57577_TGAC_v2_gene21201, Tp57577_TGAC_v2_gene21330, Tp57577_TGAC_v2_gene21343, Tp57577_TGAC_v2_gene21386, Tp57577_TGAC_v2_gene21603,
Tp57577_TGAC_v2_gene21755, Tp57577_TGAC_v2_gene2207, Tp57577_TGAC_v2_gene2221, Tp57577_TGAC_v2_gene22326, Tp57577_TGAC_v2_gene22551, Tp57577_TGAC_v2_gene22552, Tp57577_TGAC_v2_gene22555, Tp57577_TGAC_v2_gene22743, Tp57577_TGAC_v2_gene22851, Tp57577_TGAC_v2_gene22856, Tp57577_TGAC_v2_gene22858, Tp57577_TGAC_v2_gene22880, Tp57577_TGAC_v2_gene22896, Tp57577_TGAC_v2_gene23075, Tp57577_TGAC_v2_gene23147, Tp57577_TGAC_v2_gene23205, Tp57577_TGAC_v2_gene23282, Tp57577_TGAC_v2_gene23317, Tp57577_TGAC_v2_gene23345, Tp57577_TGAC_v2_gene23404, Tp57577_TGAC_v2_gene23444, Tp57577_TGAC_v2_gene23479, Tp57577_TGAC_v2_gene23555, Tp57577_TGAC_v2_gene23570, Tp57577_TGAC_v2_gene23645,
Tp57577_TGAC_v2_gene23671, Tp57577_TGAC_v2_gene23716, Tp57577_TGAC_v2_gene23731, Tp57577_TGAC_v2_gene23768, Tp57577_TGAC_v2_gene23797, Tp57577_TGAC_v2_gene24056, Tp57577_TGAC_v2_gene24078, Tp57577_TGAC_v2_gene24113, Tp57577_TGAC_v2_gene24117, Tp57577_TGAC_v2_gene2415, Tp57577_TGAC_v2_gene2429, Tp57577_TGAC_v2_gene2445, Tp57577_TGAC_v2_gene24460, Tp57577_TGAC_v2_gene24489, Tp57577_TGAC_v2_gene24522, Tp57577_TGAC_v2_gene24535, Tp57577_TGAC_v2_gene24539, Tp57577_TGAC_v2_gene24766, Tp57577_TGAC_v2_gene24821, Tp57577_TGAC_v2_gene24900, Tp57577_TGAC_v2_gene24948, Tp57577_TGAC_v2_gene25124, Tp57577_TGAC_v2_gene25202, Tp57577_TGAC_v2_gene25371, Tp57577_TGAC_v2_gene25405,
Tp57577_TGAC_v2_gene2544, Tp57577_TGAC_v2_gene25473, Tp57577_TGAC_v2_gene25597, Tp57577_TGAC_v2_gene25615, Tp57577_TGAC_v2_gene25724, Tp57577_TGAC_v2_gene25827, Tp57577_TGAC_v2_gene25840, Tp57577_TGAC_v2_gene25869, Tp57577_TGAC_v2_gene25967, Tp57577_TGAC_v2_gene26028, Tp57577_TGAC_v2_gene26161, Tp57577_TGAC_v2_gene26247, Tp57577_TGAC_v2_gene2629, Tp57577_TGAC_v2_gene26568, Tp57577_TGAC_v2_gene26639, Tp57577_TGAC_v2_gene26645, Tp57577_TGAC_v2_gene26807, Tp57577_TGAC_v2_gene26933, Tp57577_TGAC_v2_gene26953, Tp57577_TGAC_v2_gene2755, Tp57577_TGAC_v2_gene27681, Tp57577_TGAC_v2_gene27932, Tp57577_TGAC_v2_gene27935, Tp57577_TGAC_v2_gene27945, Tp57577_TGAC_v2_gene28042,
Tp57577_TGAC_v2_gene28180, Tp57577_TGAC_v2_gene28276, Tp57577_TGAC_v2_gene28279, Tp57577_TGAC_v2_gene28381, Tp57577_TGAC_v2_gene28488, Tp57577_TGAC_v2_gene28591, Tp57577_TGAC_v2_gene29065, Tp57577_TGAC_v2_gene29089, Tp57577_TGAC_v2_gene29224, Tp57577_TGAC_v2_gene29227, Tp57577_TGAC_v2_gene2929, Tp57577_TGAC_v2_gene2931, Tp57577_TGAC_v2_gene29335, Tp57577_TGAC_v2_gene2959, Tp57577_TGAC_v2_gene29648, Tp57577_TGAC_v2_gene29742, Tp57577_TGAC_v2_gene29748, Tp57577_TGAC_v2_gene29764, Tp57577_TGAC_v2_gene29870, Tp57577_TGAC_v2_gene29979, Tp57577_TGAC_v2_gene30048, Tp57577_TGAC_v2_gene3042, Tp57577_TGAC_v2_gene30492, Tp57577_TGAC_v2_gene30529, Tp57577_TGAC_v2_gene3053,
Tp57577_TGAC_v2_gene30543, Tp57577_TGAC_v2_gene30563, Tp57577_TGAC_v2_gene30602, Tp57577_TGAC_v2_gene30807, Tp57577_TGAC_v2_gene30871, Tp57577_TGAC_v2_gene3103, Tp57577_TGAC_v2_gene31039, Tp57577_TGAC_v2_gene31134, Tp57577_TGAC_v2_gene3122, Tp57577_TGAC_v2_gene31295, Tp57577_TGAC_v2_gene31296, Tp57577_TGAC_v2_gene31450, Tp57577_TGAC_v2_gene31466, Tp57577_TGAC_v2_gene31759, Tp57577_TGAC_v2_gene31773, Tp57577_TGAC_v2_gene31788, Tp57577_TGAC_v2_gene31867, Tp57577_TGAC_v2_gene31879, Tp57577_TGAC_v2_gene32022, Tp57577_TGAC_v2_gene32136, Tp57577_TGAC_v2_gene32212, Tp57577_TGAC_v2_gene32240, Tp57577_TGAC_v2_gene3237, Tp57577_TGAC_v2_gene32455, Tp57577_TGAC_v2_gene32495,
Tp57577_TGAC_v2_gene32523, Tp57577_TGAC_v2_gene32587, Tp57577_TGAC_v2_gene32848, Tp57577_TGAC_v2_gene32852, Tp57577_TGAC_v2_gene32887, Tp57577_TGAC_v2_gene32942, Tp57577_TGAC_v2_gene33069, Tp57577_TGAC_v2_gene33113, Tp57577_TGAC_v2_gene33224, Tp57577_TGAC_v2_gene33315, Tp57577_TGAC_v2_gene33386, Tp57577_TGAC_v2_gene33436, Tp57577_TGAC_v2_gene33572, Tp57577_TGAC_v2_gene33615, Tp57577_TGAC_v2_gene33648, Tp57577_TGAC_v2_gene33678, Tp57577_TGAC_v2_gene33716, Tp57577_TGAC_v2_gene33769, Tp57577_TGAC_v2_gene33786, Tp57577_TGAC_v2_gene33943, Tp57577_TGAC_v2_gene33950, Tp57577_TGAC_v2_gene33961, Tp57577_TGAC_v2_gene33983, Tp57577_TGAC_v2_gene34002, Tp57577_TGAC_v2_gene34075,
Tp57577_TGAC_v2_gene34088, Tp57577_TGAC_v2_gene34104, Tp57577_TGAC_v2_gene34112, Tp57577_TGAC_v2_gene34205, Tp57577_TGAC_v2_gene34307, Tp57577_TGAC_v2_gene35035, Tp57577_TGAC_v2_gene35046, Tp57577_TGAC_v2_gene35125, Tp57577_TGAC_v2_gene35378, Tp57577_TGAC_v2_gene35678, Tp57577_TGAC_v2_gene35958, Tp57577_TGAC_v2_gene35987, Tp57577_TGAC_v2_gene3633, Tp57577_TGAC_v2_gene36362, Tp57577_TGAC_v2_gene36567, Tp57577_TGAC_v2_gene36731, Tp57577_TGAC_v2_gene36790, Tp57577_TGAC_v2_gene36837, Tp57577_TGAC_v2_gene37019, Tp57577_TGAC_v2_gene3720, Tp57577_TGAC_v2_gene37200, Tp57577_TGAC_v2_gene3735, Tp57577_TGAC_v2_gene37408, Tp57577_TGAC_v2_gene37424, Tp57577_TGAC_v2_gene37432,
Tp57577_TGAC_v2_gene37480, Tp57577_TGAC_v2_gene37510, Tp57577_TGAC_v2_gene37577, Tp57577_TGAC_v2_gene37694, Tp57577_TGAC_v2_gene37718, Tp57577_TGAC_v2_gene37745, Tp57577_TGAC_v2_gene37833, Tp57577_TGAC_v2_gene37834, Tp57577_TGAC_v2_gene37849, Tp57577_TGAC_v2_gene37850, Tp57577_TGAC_v2_gene37875, Tp57577_TGAC_v2_gene37939, Tp57577_TGAC_v2_gene37949, Tp57577_TGAC_v2_gene38103, Tp57577_TGAC_v2_gene38152, Tp57577_TGAC_v2_gene38163, Tp57577_TGAC_v2_gene3825, Tp57577_TGAC_v2_gene38262, Tp57577_TGAC_v2_gene38312, Tp57577_TGAC_v2_gene38339, Tp57577_TGAC_v2_gene38408, Tp57577_TGAC_v2_gene38409, Tp57577_TGAC_v2_gene38450, Tp57577_TGAC_v2_gene38484, Tp57577_TGAC_v2_gene38493,
Tp57577_TGAC_v2_gene38895, Tp57577_TGAC_v2_gene39083, Tp57577_TGAC_v2_gene39567, Tp57577_TGAC_v2_gene39760, Tp57577_TGAC_v2_gene4042, Tp57577_TGAC_v2_gene4048, Tp57577_TGAC_v2_gene4310, Tp57577_TGAC_v2_gene4343, Tp57577_TGAC_v2_gene4595, Tp57577_TGAC_v2_gene4642, Tp57577_TGAC_v2_gene4672, Tp57577_TGAC_v2_gene4706, Tp57577_TGAC_v2_gene4758, Tp57577_TGAC_v2_gene4797, Tp57577_TGAC_v2_gene4861, Tp57577_TGAC_v2_gene4874, Tp57577_TGAC_v2_gene4877, Tp57577_TGAC_v2_gene5075, Tp57577_TGAC_v2_gene5080, Tp57577_TGAC_v2_gene5122, Tp57577_TGAC_v2_gene5236, Tp57577_TGAC_v2_gene5260, Tp57577_TGAC_v2_gene5323, Tp57577_TGAC_v2_gene5418, Tp57577_TGAC_v2_gene5424,
Tp57577_TGAC_v2_gene5493, Tp57577_TGAC_v2_gene5634, Tp57577_TGAC_v2_gene5688, Tp57577_TGAC_v2_gene5747, Tp57577_TGAC_v2_gene5760, Tp57577_TGAC_v2_gene5900, Tp57577_TGAC_v2_gene5950, Tp57577_TGAC_v2_gene5962, Tp57577_TGAC_v2_gene5963, Tp57577_TGAC_v2_gene5992, Tp57577_TGAC_v2_gene6013, Tp57577_TGAC_v2_gene6051, Tp57577_TGAC_v2_gene6231, Tp57577_TGAC_v2_gene6273, Tp57577_TGAC_v2_gene6290, Tp57577_TGAC_v2_gene6335, Tp57577_TGAC_v2_gene6498, Tp57577_TGAC_v2_gene673, Tp57577_TGAC_v2_gene6731, Tp57577_TGAC_v2_gene6747, Tp57577_TGAC_v2_gene6748, Tp57577_TGAC_v2_gene6749, Tp57577_TGAC_v2_gene6763, Tp57577_TGAC_v2_gene6835, Tp57577_TGAC_v2_gene6913,
Tp57577_TGAC_v2_gene6923, Tp57577_TGAC_v2_gene7495, Tp57577_TGAC_v2_gene7550, Tp57577_TGAC_v2_gene7617, Tp57577_TGAC_v2_gene765, Tp57577_TGAC_v2_gene7746, Tp57577_TGAC_v2_gene7782, Tp57577_TGAC_v2_gene790, Tp57577_TGAC_v2_gene8055, Tp57577_TGAC_v2_gene8133, Tp57577_TGAC_v2_gene8200, Tp57577_TGAC_v2_gene8322, Tp57577_TGAC_v2_gene8402, Tp57577_TGAC_v2_gene8667, Tp57577_TGAC_v2_gene8725, Tp57577_TGAC_v2_gene8747, Tp57577_TGAC_v2_gene8824, Tp57577_TGAC_v2_gene8906, Tp57577_TGAC_v2_gene9021, Tp57577_TGAC_v2_gene9032, Tp57577_TGAC_v2_gene9104, Tp57577_TGAC_v2_gene9174, Tp57577_TGAC_v2_gene9267, Tp57577_TGAC_v2_gene9430, Tp57577_TGAC_v2_gene9504,
Tp57577_TGAC_v2_gene9600, Tp57577_TGAC_v2_gene9730, Tp57577_TGAC_v2_gene9778, Tp57577_TGAC_v2_gene9857, Tp57577_TGAC_v2_gene9903, Tp57577_TGAC_v2_gene9942, Tp57577_TGAC_v2_gene9997

Regulon: Tp57577_TGAC_v2_gene11282 targets
